A KEGG organism pathway
Organism: Agromyces marinus (Prokaryotes > Bacteria > Actinomycetota > Agromyces)
Derived from the reference map by orthology, which does not show that the pathway is active here.
Only part of this genome's gene assignments is listed here.

[Interactions and regulation (reference wiring, genes placed by orthology)]
Orthophosphate is linked to the complex of pstB1 + pstC2 + pstS2 (relation type not given).
Lipopolysaccharide is linked to DSM26151_09190 [wzm] (relation type not given).
Alkanesulfonate is linked to the complex of ssuB_1/ssuB_2/nrtD_2 + DSM26151_28880 [ssuA] (relation type not given).
Spermidine/Putrescine is linked to the complex of btuD_2/btuD_3 + potB_1/potB_2 (relation type not given).
Fe3+ is linked to the complex of btuD_1/fbpC + DSM26151_28370 [afuB] + fbpA (relation type not given).
Molybdate is linked to the complex of cysA + DSM26151_26660 [modB] + modA (relation type not given).
L-Glutamate is linked to the complex of glnQ_2 + glnM + glnH (relation type not given).
Lipoprotein is linked to lolD (relation type not given).
Putrescine is linked to ydcV_1 (relation type not given).
Maltose/Maltodextrin is linked to msiK (relation type not given).
Betaine/Choline/L-Proline is linked to the complex of gbuA + opuAB + DSM26151_29710 [proX] (relation type not given).
Betaine/Choline/L-Proline is linked to the complex of opuCA + yehZ (relation type not given).
Galactose oligosaccharide/Cyclomaltodextrin/Maltodextrin is linked to the complex of msiK + malG + malF + cycB (relation type not given).
L-Valine/L-Leucine/L-Isoleucine is linked to the complex of livF_1/livF_2 + lptB_1/lptB_2 + braC (relation type not given).
Melibiose/Raffinose/Isomaltotriose is linked to the complex of msiK + ngcG_4 + lacF_5 (relation type not given).
Lactose/L-Arabinose is linked to the complex of lacG_1 + lacE (relation type not given).
Mannitol/D-Sorbitol is linked to msiK (relation type not given).
D-Methionine is linked to the complex of metN2 + metP + metQ (relation type not given).
Sucrose/Maltose/alpha,alpha-Trehalose is linked to msiK (relation type not given).
Oligopeptide is linked to the complex of gsiA_2 + gsiD_2 + dppB_3 + oppA (relation type not given).
Dipeptide/Heme/5-Aminolevulinate is linked to dppB_1 (relation type not given).
Cellobiose is linked to the complex of msiK + lacG_2 + lacF_3 + araN (relation type not given).
alpha-1,5-L-Arabinobiose/alpha-1,5-L-Arabinotriose/alpha-1,5-L-Arabinotetraose is linked to msiK (relation type not given).
Chitobiose is linked to the complex of dasC + dasB + dasA + msiK (relation type not given).
Coelichelin/Fe-enterobactin is linked to the complex of DSM26151_09930 [fagD] + yfiZ + yusV + yfhA (relation type not given).
D-Glucose/D-Mannose is linked to msiK (relation type not given).
Adenosine/Inosine/Uridine is linked to the complex of tmpC_1/tmpC_2 + xylG + rfuC (relation type not given).
AI-2/D-Ribose/D-Xylose is linked to the complex of mglA/araG + DSM26151_05060 [rbsC] + DSM26151_05070 [rbsB]/DSM26151_29250 [rbsB] (relation type not given).
Biotin is linked to the complex of bioN + bioM (relation type not given).
D-Rhamnose is linked to the complex of rbsA + lsrD + alsC + lsrB (relation type not given).
Biotin is linked to ykoC (relation type not given).

[Genes]
lptB_1 (DSM26151_10580): branched-chain amino acid transport system ATP-binding protein [K01995]
lptB_2 (DSM26151_23060): branched-chain amino acid transport system ATP-binding protein [K01995]
livF_1 (DSM26151_10590): branched-chain amino acid transport system ATP-binding protein [K01996]
livF_2 (DSM26151_23070): branched-chain amino acid transport system ATP-binding protein [K01996]
braC (DSM26151_23080): Leucine-, isoleucine-, valine-, threonine-, and alanine-binding protein [K01999]
gbuA (DSM26151_29730): Glycine betaine/carnitine transport ATP-binding protein GbuA [K02000; EC 7.6.2.9]
opuAB (DSM26151_29720): glycine betaine/proline transport system permease protein [K02001]
DSM26151_29710: hypothetical protein [K02002]
btuD_1 (DSM26151_04260): Vitamin B12 import ATP-binding protein BtuD [K02010; EC 7.2.2.7]
fbpC (DSM26151_28360): Fe(3+) ions import ATP-binding protein FbpC [K02010; EC 7.2.2.7]
DSM26151_28370: hypothetical protein [K02011]
fbpA (DSM26151_28380): iron(III) transport system substrate-binding protein [K02012]
cysA (DSM26151_26670): Sulfate/thiosulfate import ATP-binding protein CysA [K02017; EC 7.3.2.5]
DSM26151_26660: hypothetical protein [K02018]
modA (DSM26151_26650): molybdate transport system substrate-binding protein [K02020]
pstB1 (DSM26151_22120): Phosphate import ATP-binding protein PstB 1 [K02036; EC 7.3.2.1]
pstC2 (DSM26151_22100): phosphate transport system permease protein [K02037]
pstS2 (DSM26151_22090): phosphate transport system substrate-binding protein [K02040]
metN2 (DSM26151_20730): D-methionine transport system ATP-binding protein [K02071]
metP (DSM26151_20720): D-methionine transport system permease protein [K02072]
metQ (DSM26151_20740): D-methionine transport system substrate-binding protein [K02073]
yehZ (DSM26151_13280): osmoprotectant transport system substrate-binding protein [K05845]
opuCA (DSM26151_13250): Carnitine transport ATP-binding protein OpuCA [K05847; EC 7.6.2.9]
tmpC_1 (DSM26151_08600): basic membrane protein A and related proteins [K07335]
tmpC_2 (DSM26151_08610): basic membrane protein A and related proteins [K07335]
DSM26151_09190: hypothetical protein [K09690]
lolD (DSM26151_00510): lipoprotein-releasing system ATP-binding protein [K09810; EC 7.6.2.-]
ftsX (DSM26151_18960): cell division transport system permease protein [K09811]
btuD_5 (DSM26151_18970): cell division transport system ATP-binding protein [K09812]
glnH (DSM26151_12140): glutamate transport system substrate-binding protein [K10005]
glnM (DSM26151_12150): glutamate transport system permease protein [K10006]
glnQ_2 (DSM26151_12130): Glutamine transport ATP-binding protein GlnQ [K10008; EC 7.4.2.1]
msiK (DSM26151_21870): multiple sugar transport system ATP-binding protein [K10112; EC 7.5.2.-]
lacF_5 (DSM26151_13940): raffinose/stachyose/melibiose transport system permease protein [K10118]
ngcG_4 (DSM26151_13950): raffinose/stachyose/melibiose transport system permease protein [K10119]
lacE (DSM26151_00470): lactose/L-arabinose transport system substrate-binding protein [K10188]
lacG_1 (DSM26151_00490): lactose/L-arabinose transport system permease protein [K10190]
araN (DSM26151_02560): cellobiose transport system substrate-binding protein [K10240]
lacF_3 (DSM26151_02550): cellobiose transport system permease protein [K10241]
lacG_2 (DSM26151_02540): cellobiose transport system permease protein [K10242]
DSM26151_05070: hypothetical protein [K10439]
DSM26151_29250: hypothetical protein [K10439]
DSM26151_05060: hypothetical protein [K10440]
mglA (DSM26151_05040): Galactose/methyl galactoside import ATP-binding protein MglA [K10441; EC 7.5.2.7]
araG (DSM26151_29240): Arabinose import ATP-binding protein AraG [K10441; EC 7.5.2.7]
lsrB (DSM26151_18350): rhamnose transport system substrate-binding protein [K10559]
alsC (DSM26151_18370): rhamnose transport system permease protein [K10560]
lsrD (DSM26151_18360): rhamnose transport system permease protein [K10561]
rbsA (DSM26151_18380): rhamnose transport system ATP-binding protein [K10562; EC 7.5.2.-]
gsiA_2 (DSM26151_19820): oligopeptide transport system ATP-binding protein [K10823, K15583]
potB_1 (DSM26151_04880): spermidine/putrescine transport system permease protein [K11071]
potB_2 (DSM26151_10460): spermidine/putrescine transport system permease protein [K11071]
btuD_2 (DSM26151_04900): Vitamin B12 import ATP-binding protein BtuD [K11072; EC 7.6.2.11]
btuD_3 (DSM26151_10450): Vitamin B12 import ATP-binding protein BtuD [K11072; EC 7.6.2.11]
ydcV_1 (DSM26151_04870): putrescine transport system permease protein [K11074]
dppB_1 (DSM26151_03920): dipeptide transport system permease protein [K12369]
DSM26151_28880: hypothetical protein [K15553]
ssuB_1 (DSM26151_24940): Aliphatic sulfonates import ATP-binding protein SsuB [K15555; EC 7.6.2.14]
ssuB_2 (DSM26151_28260): Aliphatic sulfonates import ATP-binding protein SsuB [K15555; EC 7.6.2.14]
nrtD_2 (DSM26151_28890): Nitrate import ATP-binding protein NrtD [K15555; EC 7.6.2.14]
oppA (DSM26151_19850): oligopeptide transport system substrate-binding protein [K15580]
dppB_3 (DSM26151_19840): oligopeptide transport system permease protein [K15581]
gsiD_2 (DSM26151_19830): oligopeptide transport system permease protein [K15582]
cycB (DSM26151_03840): arabinogalactan oligomer / maltooligosaccharide transport system substrate-binding protein [K15770]
malF (DSM26151_03850): arabinogalactan oligomer / maltooligosaccharide transport system permease protein [K15771]
malG (DSM26151_03860): arabinogalactan oligomer / maltooligosaccharide transport system permease protein [K15772]
bioN (DSM26151_18850): biotin transport system permease protein [K16783]
bioM (DSM26151_18840): biotin transport system ATP-binding protein [K16784; EC 7.6.2.-]
ykoC (DSM26151_17230): energy-coupling factor transport system permease protein [K16785]
dasA (DSM26151_22490): N,N'-diacetylchitobiose transport system substrate-binding protein [K17329]
dasB (DSM26151_22480): N,N'-diacetylchitobiose transport system permease protein [K17330]
dasC (DSM26151_22470): N,N'-diacetylchitobiose transport system permease protein [K17331]
yfiZ (DSM26151_09900): iron-siderophore transport system permease protein [K23186]
yfhA (DSM26151_09910): iron-siderophore transport system permease protein [K23187]
yusV (DSM26151_09920): putative siderophore transport system ATP-binding protein YusV [K23188; EC 7.2.2.17, 7.2.2.-]
rfuC (DSM26151_08630): general nucleoside transport system permease protein [K23535]
xylG (DSM26151_08620): general nucleoside transport system ATP-binding protein [K23537]
DSM26151_09930: hypothetical protein [K25286]

This pathway is ABC transporters - Agromyces marinus.
KEGG pathway amau02010
Class: Environmental Information Processing > Membrane transport
